Carotenoid biosynthesis - Akkermansia glycaniphila
KEGG pathway agl00906
Organism: Akkermansia glycaniphila (Prokaryotes > Bacteria > Verrucomicrobiota > Akkermansia)
The steps and any description are KEGG's general ones. This genome's genes are matched to them by orthology.
Class: Metabolism > Metabolism of terpenoids and polyketides

## Reactions
  Geranylgeranyl diphosphate => Prephytoene diphosphate. 2 Geranylgeranyl diphosphate <=> Diphosphate + Prephytoene diphosphate (R02065, EC 2.5.1.32). Catalysed by 15-cis-phytoene synthase: PYTT_2048.
  Prephytoene diphosphate => 15-cis-Phytoene. Prephytoene diphosphate <=> Diphosphate + 15-cis-Phytoene (R04218, EC 2.5.1.32). Catalysed by 15-cis-phytoene synthase: PYTT_2048.
  Prephytoene diphosphate => 15-cis-Phytoene. Prephytoene diphosphate <=> all-trans-Phytoene + Diphosphate (R07270, EC 2.5.1.32). Catalysed by 15-cis-phytoene synthase: PYTT_2048.
